Biotin metabolism - Tenacibaculum polynesiense
KEGG pathway tpoy00780
Organism: Tenacibaculum polynesiense (Prokaryotes > Bacteria > Bacteroidota > Tenacibaculum)
The steps and any description are KEGG's general ones. This genome's genes are matched to them by orthology.
Only part of this genome's gene assignments is listed here.
Class: Metabolism > Metabolism of cofactors and vitamins

Biotin (vitamin H or vitamin B7) is the essential cofactor of biotin-dependent carboxylases, such as pyruvate carboxylase and acetyl-CoA carboxylase. Mammals cannot synthesize biotin, while in bacteria, fungi, and plants it is synthesized from pimelate thioester through different pathways. In E. coli and many organisms, pimelate thioester is derived from malonyl-ACP. The pathway starts with the methylation to malonyl-ACP methyl ester, followed by the fatty acid chain elongation cycle to form pimeloyl-ACP methyl ester, which is then demethylated to form pimeloyl-ACP. Pimeloyl-ACP is converted to biotin through the final four steps in the biotin bicyclic ring assembly, which are conserved among biotin-producing organisms. In B. subtilis, biotin is derived from pimeloyl-ACP formed by oxidative cleavage of long-chain acyl-ACPs. Some bacteria synthesize biotin from pimeloyl-CoA derived from pimelate. Biotin is covalently attached to biotin-dependent carboxylase by biotin protein ligase, also known as holocarboxylase synthase in mammals, to form an active holocarboxylase. After degradation of the biotinylated carboxylase into biocytin, it is further degraded by biotinidase to release free biotin, which is recycled in holocarboxylase synthesis. Biotin is catabolized by beta-oxidation of the valeric acid side chain or oxidation of sulfur in the heterocyclic ring.

## Biotin biosynthesis, pimeloyl-ACP/CoA => biotin (module M00123, complete in this genome)
Step 1: Pimeloyl-[acyl-carrier protein] => 8-Amino-7-oxononanoate. Reaction R10124.
Step 2: New starting compound: Pimeloyl-CoA => 8-Amino-7-oxononanoate. Reaction R03210.
Step 3: 8-Amino-7-oxononanoate => 7,8-Diaminononanoate. S-Adenosyl-L-methionine + 8-Amino-7-oxononanoate <=> S-Adenosyl-4-methylthio-2-oxobutanoate + 7,8-Diaminononanoate (R03231, EC 2.6.1.62). Catalysed by adenosylmethionine---8-amino-7-oxononanoate aminotransferase: bioA (T19A14A_0473).
Step 4: 7,8-Diaminononanoate => Dethiobiotin. ATP + 7,8-Diaminononanoate + CO2 <=> ADP + Orthophosphate + Dethiobiotin (R03182, EC 6.3.3.3). Catalysed by dethiobiotin synthetase: bioD (T19A14A_0474).
Step 5: Dethiobiotin => Biotin. Dethiobiotin + Sulfur donor + 2 S-Adenosyl-L-methionine + 2 e- + 2 H+ <=> Biotin + 2 L-Methionine + 2 5'-Deoxyadenosine (R01078, EC 2.8.1.6). Catalysed by biotin synthase: bioB (T19A14A_0470).

## Further reactions
- Malonyl-[acp] methyl ester => 3-Ketoglutaryl-[acp] methyl ester. Malonyl-[acp] methyl ester + Malonyl-[acyl-carrier protein] <=> 3-Ketoglutaryl-[acp] methyl ester + CO2 + Acyl-carrier protein (R10115, EC 2.3.1.179). Catalysed by 3-oxoacyl-[acyl-carrier-protein] synthase II: fabF (T19A14A_0322).
- Glutaryl-[acp] methyl ester => 3-Ketopimeloyl-[acp] methyl ester. Glutaryl-[acp] methyl ester + Malonyl-[acyl-carrier protein] <=> 3-Ketopimeloyl-[acp] methyl ester + CO2 + Acyl-carrier protein (R10119, EC 2.3.1.179). Catalysed by 3-oxoacyl-[acyl-carrier-protein] synthase II: fabF.
- 8-Amino-7-(carboxyamino)nonanoate => Dethiobiotin. 8-Amino-7-(carboxyamino)nonanoate + ATP <=> Dethiobiotin + ADP + Orthophosphate (R12934, EC 6.3.3.3). Catalysed by dethiobiotin synthetase: bioD.

## Modules complete in this genome
- Biotin biosynthesis, pimeloyl-ACP/CoA => biotin (M00123)
